# External stimuli response > pathogen > effector-triggered immunity (ETI) network > immunity suppressor protein (SOBER/TIPSY)

Organism: Avicennia marina
Source: MapMan bin assignment (PLAZA 5.0)

Genes assigned to this bin (1):
- MSTRG.7174

Identifier: 26.9.2.6
Parent bin: External stimuli response > pathogen > effector-triggered immunity (ETI) network
